Fructoselysine and Psicoselysine Degradation (SMP0474764)

Organism: Escherichia coli (strain B / REL606)
Category: Metabolite Pathway / Metabolic
Propagated by homology from SMP0002063

Description:
Fructosamines are compounds that result from glycation reactions between a sugar and a primary amine, followed by isomerization via the Amadori rearrangement. In fructoselysine degradation, fructoselysine firstly converts to 1-[(5-Amino-5-carboxypentyl)amino]-1-deoxyfructose by protein frlC, and then 1-[(5-Amino-5-carboxypentyl)amino]-1-deoxyfructose is transformed to fructoselysine-6-phosphate by fructoselysine kinase which is powered by ATP. Fructoselysine-6-phosphate finally degrades to β-D-Glucose 6-phosphate and L-lysine by fructoselysine 6-phosphate deglycase.

Genes in the diagram:
cysI, yeaL, murR

Compounds and other labels in the diagram:
1-[(5-Amino-5-carboxypentyl)amino]-1-deoxyfructose; Adenosine diphosphate; Adenosine triphosphate; Fructoselysine; Fructoselysine-6-phosphate; Hydrogen Ion; L-Lysine; Water; β-D-Glucose 6-phosphate